MapMan bin: Coenzyme metabolism > tetrapyrrol biosynthesis > protoporphyrin IX formation > protoporphyrinogen IX oxidase
Species: Musa acuminata
Database: MapMan bin assignment (PLAZA 5.0)
Identifier: 7.12.4.3
Parent bin: Coenzyme metabolism > tetrapyrrol biosynthesis > protoporphyrin IX formation

Genes assigned to this bin (1):
- Ma11_g16160
